Cell wall organisation > pectin > modification and degradation > pectin acetylesterase
Avicennia marina, MapMan bin assignment (PLAZA 5.0)

Identifier: 21.3.5.4
Parent bin: Cell wall organisation > pectin > modification and degradation

Genes assigned to this bin (8):
MSTRG.11844 MSTRG.16438 MSTRG.1751 MSTRG.1752 MSTRG.26772 MSTRG.27907 MSTRG.5157 MSTRG.5172
